MapMan bin: Redox homeostasis > thiol-based redox regulation > thioredoxin activities > atypical thioredoxin (ACHT)
Species: Trochodendron aralioides
Database: MapMan bin assignment (PLAZA 5.0)
Identifier: 10.4.3.5
Parent bin: Redox homeostasis > thiol-based redox regulation > thioredoxin activities

Genes assigned to this bin (8):
TAR624G0379, TAR623G0980, TAR371G0817, TAR629G3510, TAR636G2622, TAR383G0177, TAR623G0729, TAR633G0678
